TRAES3BF017100030CFD_g targets (part 6 of 14)
Triticum aestivum, PlantRegMap

Genes with the motif in their promoter, continued:
Traes_2BL_E19101E1B Traes_1DS_6D4D481B2 Traes_2DL_AADC2EA0F Traes_4AL_8BCE46958 Traes_6BS_2125E90F3 TRAES3BF086500040CFD_g Traes_7DS_10BB80F63 Traes_5AL_A3ABD9C0E Traes_4BS_204FA4763 Traes_1DS_964039E5E EPlTAEG00000007734 TRAES3BF168400240CFD_g Traes_1BS_304571EEC Traes_2AL_CC61C523A Traes_4AL_1E9C37327 Traes_6AS_84E7FEDB3 Traes_2DS_C9412B8CF Traes_5DL_A0AEC0694 Traes_6DS_62213AC97 Traes_4BS_207791115 Traes_1AS_9C7D88AFB Traes_6AL_F774BD97D Traes_5BL_C2D4F19B1 Traes_5BL_417551368 Traes_7AS_584C9BC12
Traes_2DL_B6B685296 Traes_1AL_E06ACE483 Traes_4DL_9A258CF36 Traes_4DS_20B446B15 Traes_2DL_8318D0352 Traes_2BS_5A45D68C2 TRAES3BF098800230CFD_g Traes_4BS_B7F411B07 Traes_7BL_FDBCE182C Traes_3B_46AA3CEBD TRAES3BF266400050CFD_g EPlTAEG00000008781 Traes_5DL_94F2D0C73 Traes_1BS_32C42BBF4 Traes_2DL_45B53B041 Traes_7DS_677D1DF9F Traes_2BS_A7C44D5DA TRAES3BF057900150CFD_g Traes_5DL_D9722CD9B EPlTAEG00000008348 Traes_4DS_2C453AFB7 Traes_2BL_522C7CFD2 Traes_2AL_9AB6800DB Traes_7DS_CD949D608 Traes_6DL_134445958
Traes_5AL_1142DFC4B Traes_3DL_E81FADE35 TRAES3BF066200030CFD_g TRAES3BF100600060CFD_g Traes_2AS_CB4425F61 Traes_2AL_02BEB30C5 EPlTAEG00000004516 TRAES3BF272900020CFD_g Traes_5BL_9D7EC3321 Traes_2AL_8409124E7 Traes_5BS_83CDABBCF Traes_6BL_BBAB49AFF Traes_4BL_EB421721D Traes_7DS_805683666 Traes_5BL_1C36F86791 Traes_3DL_DF7B5790E TRAES3BF164100040CFD_g Traes_2BL_2C1B04730 TRAES3BF026200170CFD_g Traes_5DL_29301E31C Traes_2AS_F47C86B84 Traes_2BL_83EDE2CBB Traes_4AL_F445168BE Traes_3B_46EA630E4 Traes_1BL_FE7317276
Traes_6DS_7801A44F0 Traes_5BL_9E4ADF969 Traes_2AS_E77AB4BD1 Traes_5BS_CA3861F72 Traes_1BL_C4634A139 Traes_2DL_12A863DC5 Traes_7DS_878E5175A TRAES3BF078300040CFD_g Traes_3AL_77E3592B2 Traes_1DL_0FB2012DE TRAES3BF137900040CFD_g Traes_7BL_D0AF3A86B Traes_2AL_8D891E3E9 TRAES3BF033000060CFD_g Traes_2AL_9D1520CB8 Traes_2AS_E92C7ABDF Traes_2AS_DEFD5468C TRAES3BF067700010CFD_g Traes_7DL_C351A98B2 Traes_4DL_AEF53C5C0 Traes_5BS_051E309BD Traes_7DL_8DC315832 Traes_1AL_B3EAA8FF7 Traes_2AS_0B6508FD5 Traes_4AS_2970F3369
Traes_4DL_0972BBDC3 Traes_3AL_67ECA2932 Traes_4DL_AFCE2579B Traes_4DL_7C06D6CD6 Traes_1DS_E18E3A0AA TRAES3BF113100020CFD_g Traes_5BL_7F0D3CF82 Traes_5BS_3A28D084B Traes_7DL_7AC725D12 Traes_4BL_96686D10D TRAES3BF279900010CFD_g Traes_7DL_1D232C2D7 Traes_4BL_E3D645379 Traes_4AL_47F0C2746 Traes_4DL_4FD3FC9A9 TRAES3BF224000020CFD_g Traes_2DS_52FEAC922 Traes_6DL_850266B2A Traes_4DS_038802BEA Traes_1DS_0A4757864 TRAES3BF023900020CFD_g TRAES3BF052000050CFD_g TRAES3BF056900010CFD_g Traes_1BL_04A637384 Traes_5DL_B17F8CC53
Traes_5DL_ECC866A4B Traes_2BS_CA64D790B TRAES3BF020200130CFD_g Traes_6AL_5B8A6733E Traes_6AS_FE857FEB8 Traes_6AL_DFEC1189D TRAES3BF080700040CFD_g Traes_3DS_5BD2207C6 Traes_1BS_4AAE1B57A Traes_4DS_48CA15C9A TRAES3BF265700010CFD_g TRAES3BF053000050CFD_g TRAES3BF009500060CFD_g Traes_4BS_02C5D7625 Traes_2BL_580DCA6471 Traes_6AS_35FD7236D Traes_4BL_FBA9B0C69 TRAES3BF155100020CFD_g Traes_4DL_6647E014F Traes_2AS_60D74A465 Traes_2BS_11D03D996 Traes_2BL_EDACDB387 Traes_5DS_F8172A424 Traes_6AL_E9693C7F1 Traes_2DS_6CCBE2BA7
Traes_1BL_EBAF68B2D Traes_4BS_4248F8A2B Traes_2AL_EE1350B36 Traes_4AS_A32530635 Traes_3AS_EB8331940 Traes_4DL_C0308A8AD Traes_7DL_42BBAEBA5 Traes_5AL_189C97273 Traes_7DS_859AAA86F Traes_2AL_D80CF5F64 Traes_3AS_26C0BDFE4 Traes_7AS_9681CE02B Traes_6BL_340C2A897 TRAES3BF043600130CFD_g Traes_5BL_BCBE66F1D Traes_2AL_C2F7A0744 Traes_1BS_8A297503E TRAES3BF101400060CFD_g TRAES3BF127100010CFD_g Traes_4AL_9CBFEB3D5 Traes_5BL_803BDFEC8 Traes_2AL_D3C8E5FC8 Traes_4DL_D0E3F7A84 Traes_4BS_E72254AFA Traes_2DS_E1537CBD1
Traes_5DS_01F3F4F4C Traes_1DS_D6AED0F0F Traes_2DS_6C398CE9A Traes_3B_1E57A34C8 Traes_4DL_72566DB8B Traes_6DS_2249907AB Traes_5BL_5064DFBE6 TRAES3BF176000010CFD_g Traes_3DS_F96BF5636 TRAES3BF026200130CFD_g TRAES3BF104500030CFD_g Traes_3DS_5FA3D5EF4 Traes_5DS_4EBE5360A Traes_4DL_FA3C02199 Traes_3AS_6471FC3A2 Traes_5BL_E60B4121F TRAES3BF018800060CFD_g EPlTAEG00000001752 Traes_5DL_FC21CCC36 TRAES3BF010600220CFD_g Traes_5DS_87E866FF9 Traes_5DL_86102CD25 Traes_1AS_C9592E55E Traes_7DL_442A5707A Traes_5DL_9BF4A2140
Traes_6DL_DBCA4E7D8 EPlTAEG00000009216 Traes_5BS_F36388166 Traes_5BS_B8E210DE3 Traes_1BL_75E61656E Traes_2DL_828315764 Traes_1DS_59C948E14 TRAES3BF091900020CFD_g Traes_4DL_F361727D9 Traes_4AL_886C5B810 Traes_7DS_2DD0E8C3D Traes_5BL_3A0D38E89 Traes_2DL_C0475B442 Traes_6AS_4F0EAD407 Traes_1AL_F636EC6F4 Traes_4AS_2166F4C851 Traes_4AL_2F7E6536A Traes_1BL_9CB60E0FE Traes_2DL_92641C6CC Traes_2AL_81CA86DFC Traes_3DS_595A961E9 Traes_1BL_E61918FA2 Traes_4BL_C1CC46DE6 Traes_1DS_34EFDA767 Traes_2AL_3D4F33453
TRAES3BF086800110CFD_g Traes_5BL_E529AF3E8 Traes_4BS_2C8D59BE2 Traes_2BL_EFCBE44E8 Traes_4AS_EAC80458F Traes_2DL_A05F79AA8 Traes_4BS_DA552798D Traes_5DS_502FB4BFA Traes_1BL_ECBAFB9A7 Traes_3AS_6AE044B67 Traes_2AL_736B91CC6 EPlTAEG00000002915 Traes_4AL_CAA85DA5F Traes_6DL_F2F1B1D64 Traes_3AL_C6FE788FC Traes_2AS_620B821281 Traes_6AS_0520AAF4F Traes_2DL_CAAB534EB TRAES3BF017200010CFD_g Traes_3DS_04185602B Traes_6DS_9C8D795DA Traes_3DL_25E1DC532 TRAES3BF099600020CFD_g Traes_1BS_F84B94DC8 Traes_4AL_EC56C74D7
TRAES3BF186900040CFD_g Traes_5BL_FFE442D18 Traes_2AL_673CA8FB2 Traes_5AL_4E577F2DD Traes_6AS_39971C41C1 Traes_3AS_01D9DAFC2 Traes_6AS_8D2111A83 Traes_2BL_1C4E40E9B Traes_7DL_1AB16F7A8 Traes_1BL_282ACB9CF Traes_5BL_7E7897519 Traes_4AL_DC7AE79F3 Traes_6BL_1D2327762 Traes_6DL_CAD5C7D11 TRAES3BF060000120CFD_g TRAES3BF016900100CFD_g Traes_5AS_7394863FC Traes_4DS_5FB17F566 Traes_5BL_30D8E6BE2 Traes_7AS_B02ACB9E8 Traes_2DS_F005701AA1 Traes_7DL_AECFE2B21 Traes_2BL_26B7C3D3D Traes_4AL_F26BE3ED71 Traes_4AL_F4DF89084
Traes_5AL_D98C7CE92 Traes_1AS_4DA31F550 Traes_6BS_E8E4596FF TRAES3BF144700050CFD_g Traes_4BS_389EFB38F Traes_1BS_7E11DD20D Traes_6AL_C0D514001 Traes_5BL_314DB6C5F Traes_1AL_857823015 TRAES3BF089000190CFD_g Traes_2AS_CC66CC1C7 Traes_6AS_6612DF8D7 Traes_5DL_AB1A474E7 TRAES3BF083600010CFD_g Traes_2BS_53D9472F2 Traes_4BL_DA589CFD7 Traes_2DS_724FFE15E Traes_5BL_F770B58BC Traes_4AL_609A9B6BE Traes_7AS_6A2DE82E4 EPlTAEG00000004304 Traes_7BL_4AAF98AD4 Traes_1BL_83161EB68 Traes_6AS_0E1CF2A881 Traes_4BS_B36D53E8B
TRAES3BF055300030CFD_g TRAES3BF022700010CFD_g TRAES3BF072300090CFD_g Traes_7DL_EE216E7CE Traes_4BL_564006F71 Traes_1AS_DF2F0415A Traes_4AL_CD55FD398 EPlTAEG00000005704 Traes_2BL_26A883081 Traes_2DS_80F3AAB7F Traes_4AL_D95FB66D7 Traes_4DL_8DB985308 EPlTAEG00000009394 Traes_3AS_FC23F0238 Traes_1BL_D91E75329 Traes_2DL_0F4374B82 Traes_4AL_B8A5D432E Traes_2DL_707B28EED Traes_4AS_DAD8FB0D2 Traes_4BS_C5754B642 Traes_1DL_BA432D81B Traes_4BS_7322F0DC2 Traes_7DL_930094B08 TRAES3BF128500190CFD_g Traes_6AL_E6FB667C1
Traes_6AL_2EB655124 TRAES3BF176600010CFD_g Traes_1BL_BF21B0778 Traes_5DL_7E789B13F Traes_6DL_21FCA7C5E Traes_2BL_196CFF5FE Traes_2DL_9A21D7731 Traes_4BS_9EF72B0BA TRAES3BF265700020CFD_g TRAES3BF048900140CFD_g TRAES3BF087200020CFD_g Traes_3B_38DF1C47D Traes_4DL_BE50C5130 Traes_1AL_E04AE1B94 Traes_2BL_958B7EF4A Traes_2AL_F1B7B5E4A Traes_2BL_12EC0A32D TRAES3BF093600140CFD_g Traes_5DS_4D49B4F9A Traes_7DL_3CAA1E243 Traes_3AL_48E47B052 Traes_4AL_FFFE889F0 TRAES3BF186700020CFD_g Traes_4DS_E6735FE09 Traes_2DS_C6B631387
Traes_2DL_09AE5E1D5 Traes_4BS_6A21E3986 Traes_1DS_818B903D7 TRAES3BF075300020CFD_g Traes_5BL_DA5693099 TRAES3BF102700050CFD_g Traes_3AL_350DFFE84 Traes_4DS_C08BF9DB2 Traes_5BS_34196E3E5 Traes_4AL_711CE4DC9 Traes_2DL_447983A18 Traes_1BS_4385A88DE Traes_5DS_900E5D9C6 Traes_2BS_3834D0527 TRAES3BF023500060CFD_g Traes_5AS_8E72780D9 Traes_3AS_5A54F74A0 Traes_6AS_E71EAAD88 TRAES3BF273000010CFD_g TRAES3BF046300150CFD_g TRAES3BF020200170CFD_g Traes_7DS_7094F3B4D TRAES3BF133900030CFD_g Traes_3AL_F5467F3AE Traes_2DS_9C87F609A
Traes_3DS_80EDA79F5 Traes_5AL_327F16598 TRAES3BF079400010CFD_g Traes_4DS_8441B901C Traes_4AL_E7FE8D6BE TRAES3BF043700080CFD_g Traes_2DS_E7D6BC565 Traes_4BL_B25B3CE48 Traes_3AS_F430E3873 Traes_2BS_C25203771 Traes_4BL_94EF74FF8 Traes_4BS_43A032806 Traes_6AS_EC7AABE49 Traes_5AL_C06F25761 Traes_6DL_A051926FC TRAES3BF032700060CFD_g Traes_5BS_3AD6602A0 Traes_5BL_0B30EDC17 Traes_3B_A117F9E1E Traes_4BL_545A5716E Traes_4BL_0B4CA1AD5 Traes_2DS_915D15B39 Traes_6AS_530C1387E Traes_1BL_5CD8FB94C Traes_7DL_84B4B7F67
Traes_5BL_029570559 Traes_2AS_561A56B55 TRAES3BF093700100CFD_g Traes_4AL_605FDD1F9 Traes_4AL_161D3D25E Traes_1AL_4A458DF14 TRAES3BF026000020CFD_g Traes_1AL_5A7DE5396 Traes_5DL_6F6CAB092 Traes_2AL_37969DF92 Traes_6DL_962AA2917 Traes_6DL_02C9D8BA3 Traes_2AL_26065F906 Traes_4BS_16D02FC1F Traes_4BS_081F0E7CA TRAES3BF116200380CFD_g Traes_2DL_E5188AACC Traes_4DS_7F2F2671B Traes_7BS_6BBC62037 Traes_5DL_090EC5EF4 Traes_2BL_CF47A74CC EPlTAEG00000009523 Traes_2BL_532094CCC Traes_5AL_2A4EDD9BC TRAES3BF117700040CFD_g
EPlTAEG00000002292 Traes_7DL_C5694B4BE Traes_7BS_BB40432FF TRAES3BF117500120CFD_g Traes_1DL_05B2D4ED0 Traes_2BL_1C6F53F3D TRAES3BF012800070CFD_g Traes_4AL_C5D0CF406 TRAES3BF087400010CFD_g Traes_4BS_AF7E1097C EPlTAEG00000006061 TRAES3BF003800080CFD_g EPlTAEG00000004752 Traes_4AS_77298075B Traes_5DS_78AA199E0 Traes_2DS_8385DDCDC Traes_2DS_C1D656903 TRAES3BF086400010CFD_g Traes_1DL_56B4FAEE9 Traes_5BL_A82E5C73D Traes_6DS_2AA316581 Traes_1DL_E209C2538 Traes_4DS_151FB4C44 Traes_5BS_BD4C91D5B Traes_2AL_AE6CC81B2
Traes_7DL_9869EC198 Traes_6DS_72B4D1248 Traes_6DS_9B2107C08 Traes_5AL_7CB0577FC Traes_3B_A538C9095 Traes_6BL_839852A89 Traes_4AL_DA4353501 Traes_5BL_AD561C052 Traes_6AL_D11B1B132 Traes_5BL_6BAA75397 Traes_4AL_11B397C14 Traes_4DS_AFC036295 Traes_5DL_F5E721342 Traes_3AS_3532B7022 Traes_7DL_C4F971C81 Traes_1BS_B734EDEA7 Traes_1BS_CEB5DA163 Traes_1DS_A477459F0 Traes_2BS_3A723B425 Traes_7DL_3F49AF0E1 TRAES3BF280200030CFD_g Traes_7AS_1FFE61FEF Traes_5BS_012B7F86A Traes_1DS_3676C9A80 Traes_2BL_AE6424882
TRAES3BF058100100CFD_g Traes_4DS_17998FD50 Traes_6AS_5A2E2A058 Traes_5BL_229342199 Traes_5BL_2111E509E Traes_6AS_9E700E538 TRAES3BF109700010CFD_g Traes_4DS_DCB44D21B Traes_1DS_4059A1EB5 TRAES3BF085700010CFD_g TRAES3BF041100010CFD_g Traes_4AS_5C12E744E TRAES3BF111600220CFD_g TRAES3BF018900090CFD_g Traes_1AL_F128B50C0 Traes_7BS_DFF8DE5F9 Traes_4DL_E0847FBC5 Traes_2DS_8F29418B0 Traes_2BL_05B652B96 TRAES3BF010400070CFD_g Traes_2DL_3194C3E3B TRAES3BF136100020CFD_g Traes_2AL_A2907FCEB Traes_2BL_CEC7F2D7B Traes_2BS_D0B71C954
EPlTAEG00000003427 TRAES3BF048800050CFD_g Traes_3DS_BDA7E2864 Traes_1DS_549FC6E56 TRAES3BF144700080CFD_g Traes_4AL_0A76DB7A4 Traes_2AS_5A0BCB6E0 Traes_2DS_0A4ECBCC5 Traes_2BL_EBA73F94F Traes_7DS_5AD04A033 Traes_4DL_ACB0AF2DA Traes_6AL_101B0B1D5 Traes_4AL_67A4C9616 TRAES3BF052700070CFD_g Traes_2DL_450D5241D TRAES3BF072400090CFD_g Traes_1DS_B2954347C Traes_2AL_688285871 TRAES3BF091400270CFD_g Traes_2BL_4DE8A07B7 Traes_4AL_41C63E6A2 Traes_5BL_1A811E441 Traes_1DL_84C83461E Traes_7DS_EAD4D9C44 Traes_1AS_814AE1377
Traes_1BS_AB9D3020B Traes_3DL_A515D882E TRAES3BF059300020CFD_g Traes_6AL_569E20972 Traes_4BL_2847E4F04 Traes_5BL_986C40092 Traes_2AL_B9B2C241E Traes_1AL_C04849EE3 TRAES3BF112000020CFD_g Traes_2DL_9A1C24C0D Traes_4AL_4958FAA68 Traes_2DL_FE585E0B7 Traes_2BS_56D42760D Traes_6DS_E495A59D3 Traes_6AL_722BBACA3 Traes_2DL_1CF6D0B32 Traes_6AL_17947392A Traes_2DS_4A66871FC Traes_7AS_01CE436FF Traes_5BL_ADDF5F0FF TRAES3BF049800030CFD_g Traes_5DL_227F37A1B Traes_6DL_C00712716 Traes_7DL_2C70F034C Traes_2AS_45C985CAC
TRAES3BF079100080CFD_g Traes_7DS_5ACB59367 Traes_1DS_D46002062 Traes_7BL_A7049B8A3 Traes_3B_A1EB9A90A Traes_5DS_EC5F01790 Traes_5BL_793B7D4F2 TRAES3BF111600160CFD_g Traes_7DL_0176A3542 TRAES3BF044100090CFD_g Traes_6DL_F48A5E31E Traes_2AL_ABC8C53D9 Traes_1BL_18F13772C Traes_6BS_837B607E0 Traes_5BL_1C007C1C9 Traes_1DL_3C9E2C9B6 Traes_2DL_B7F8FFEB9 Traes_6BL_2A0F83680 TRAES3BF110700060CFD_g TRAES3BF084800010CFD_g Traes_5BL_903FF6CF5 Traes_5BL_BF60CBEDA TRAES3BF039300080CFD_g Traes_7DS_52F1E4F62 Traes_7DL_85A6FC0F2
Traes_1AL_1E78CB1E0 TRAES3BF044100010CFD_g TRAES3BF106100050CFD_g Traes_7DS_58D1566C2 Traes_4DS_7A0931693 Traes_2AL_4B50F426C Traes_3AL_BAAD1325D TRAES3BF097100040CFD_g Traes_1DL_115A0324A Traes_6AS_22B81927D TRAES3BF109900070CFD_g TRAES3BF067100020CFD_g Traes_2DL_5B0788810 TRAES3BF133600020CFD_g Traes_1DS_70CF1EFF9 Traes_1DS_3A4967C07 TRAES3BF168100020CFD_g Traes_2BS_27D0DFE12 Traes_5BL_39F8537DB Traes_4DL_7A2335529 Traes_3DS_75CCBCC96 Traes_4DL_3948406B0 Traes_1BS_7AA57CF70 Traes_5BL_7CCD05CA6 Traes_2BL_36CE51AA2
Traes_7AS_40984D058 Traes_6AS_F7991A34C Traes_4DS_54CEFFF51 Traes_2BL_E96E50135 Traes_6AS_63E14DFFC Traes_5DL_1DF8AEAC8 Traes_2BL_C6981594D Traes_2BL_13F87C128 TRAES3BF018200040CFD_g TRAES3BF077300060CFD_g Traes_2AS_AB5AB7451 Traes_5BS_1EB39DEF6 Traes_1AL_16EECD38D Traes_6AL_215C7B97E1 TRAES3BF084900010CFD_g Traes_2BL_2352B053C TRAES3BF010600100CFD_g EPlTAEG00000002872 Traes_2DL_06370236B TRAES3BF033900080CFD_g Traes_2AS_128CFF290 Traes_3DS_75942DED6 EPlTAEG00000000242 Traes_3B_FACAC1A32 Traes_4DS_835BD1C12
Traes_5BS_2FF723A8F Traes_6DL_F9179CEF0 Traes_5DS_9F4A5AE9F Traes_5BL_F790EA5C3 Traes_4AS_B51EE7047 Traes_2DS_121D28645 Traes_4DS_A1CF7E78F EPlTAEG00000002085 Traes_4BL_B5BF83119 EPlTAEG00000002492 Traes_5AS_A9A660200 Traes_4AS_74EE1FD0E TRAES3BF091600110CFD_g Traes_6BS_9190A139B Traes_4BL_FA16F714D1 Traes_1DS_FA7FC5C3C TRAES3BF114300130CFD_g EPlTAEG00000000433 Traes_6AS_DA278B62B1 Traes_4AL_D433BBB97 Traes_6AS_C0CDA6A86 TRAES3BF052600030CFD_g Traes_2DL_7D96B3CBF Traes_5BL_31F248871 Traes_2AL_937904C9A
Traes_6DL_C2BF14B7D Traes_2BL_A60E22001 TRAES3BF107700050CFD_g Traes_5DL_294C4EDB3 Traes_4DL_9C0E4E89C Traes_6BL_EFB7FE3FA EPlTAEG00000004279 Traes_2DL_5A1A24113 Traes_5DS_F52BF30AA Traes_2BS_2349FA0BB TRAES3BF033900020CFD_g Traes_4BL_E34E3D9EE Traes_1DL_8E3221B60 Traes_2AL_824595A68 Traes_5DL_537AB8CB6 Traes_1AS_7BFBBDCE6 Traes_1AL_B7160831B Traes_4DL_3249E6EC1 TRAES3BF077700040CFD_g TRAES3BF012100020CFD_g Traes_5AS_9F681D8F1 Traes_4BL_AC828CAFE1 Traes_6DL_F980A7D9A Traes_1AL_3AEC91025 Traes_1AL_5A506D144
TRAES3BF076800060CFD_g Traes_1AL_F087F36B6 TRAES3BF011900010CFD_g Traes_7BL_2EA642B89 Traes_7AL_088A3A35F EPlTAEG00000002562 TRAES3BF079200060CFD_g Traes_4BL_84706BB7B Traes_2DS_29ED1D7E0 EPlTAEG00000007993 TRAES3BF118700090CFD_g EPlTAEG00000004018 Traes_6DS_906717384 Traes_7DS_57C5B83611 Traes_4BL_9BB5A2541 Traes_4AL_FB3CE240C Traes_2BL_B8DF5016B Traes_5BL_08AD9048F Traes_3AL_150454456 Traes_2DS_361FA5A12 Traes_5BL_44A76C09C Traes_2DS_0DA073DBD Traes_6AS_DFB1A5965 Traes_6AS_8FFD6CC72 Traes_1DL_772D1D7DF
TRAES3BF094400080CFD_g Traes_1DL_6776BA925 Traes_1AL_48AA3F720 Traes_7AS_921883BE6 Traes_6BL_B3516091E Traes_1BS_CFF6DF7BB Traes_5DS_2A98AF2A1 Traes_3AL_096A543E1 Traes_2DL_6CEAC9153 TRAES3BF057900110CFD_g TRAES3BF276100090CFD_g TRAES3BF009500020CFD_g Traes_4DL_459F0A715 Traes_5BS_C8575D259 Traes_1BL_C87C08CEE Traes_6AL_D9048CBB3 EPlTAEG00000004510 TRAES3BF040100020CFD_g Traes_5BL_065384C50 Traes_6BS_0A0D4935D Traes_2DS_47613321D Traes_2DS_DE9475523 Traes_4DS_0DBAA55AF TRAES3BF066400010CFD_g Traes_5DL_035CD7486
Traes_4DS_DC3C9DC42 TRAES3BF045500060CFD_g Traes_2AS_ECE7AB0F6 Traes_4BS_5EC01BC81 Traes_1BS_C4A4EFA46 Traes_1AL_5B8FF7FE2 Traes_1BL_AE5EA0313 Traes_5BL_B53DA57D4 Traes_7DS_587BEA50E TRAES3BF084900060CFD_g Traes_5AL_664A76526 Traes_1AS_901DE7BD0 Traes_5BS_0F8637ADA Traes_1AL_69DF3DE15 Traes_1AS_1651021E5 Traes_1AL_A670FC1B3 Traes_3AL_B850349DA Traes_2AL_5323E345C Traes_4BL_047C6F1E8 Traes_1AL_904F85D72 Traes_4BS_01676C7E0 Traes_4BL_74AFCFF05 Traes_4AL_A31FAA0D8 Traes_6BL_9EF185F05 Traes_7AL_CE7BFDA62
Traes_2DL_2FA12570A Traes_5DS_A788AEF9D Traes_6AL_23B52547C Traes_4BL_5AC40608D TRAES3BF042100040CFD_g Traes_3AS_85C8DF57C Traes_7DL_749DF6429 Traes_1AS_3DBFFE409 Traes_4BL_3F96B7240 Traes_4BL_CB7BBC8A1 Traes_5DL_648804D1D Traes_2BL_7693D5C5F TRAES3BF057300020CFD_g Traes_1DS_CC44C30ED Traes_2AL_9D35F6B8F TRAES3BF082800100CFD_g Traes_5DL_0F002552F Traes_1AL_4A566CB1C Traes_4AS_5E781B12B TRAES3BF091000060CFD_g Traes_5BL_4456AA899 Traes_5BL_1FB47E8F5 Traes_4AL_C9E141215 TRAES3BF075800120CFD_g Traes_6AL_45AADCA03
Traes_5DS_208E36880 Traes_7DS_451E2F060 Traes_2AS_E5D8CD0FC Traes_5BS_CEAB57AA7 TRAES3BF113400140CFD_g Traes_4BL_E3F18AE5F TRAES3BF151800020CFD_g TRAES3BF001300010CFD_g Traes_2DL_719D7670E Traes_2DL_14C8A084C Traes_1BS_D6B72688C Traes_4BS_B03ACA63D Traes_5BL_E956B149A Traes_5DL_8D04037AC Traes_2BL_68FA6A088 Traes_1AL_AB5F1C8C9 Traes_7BS_BBAAFD6EB Traes_7DS_3C4FDA268 Traes_2DL_1D40CF081 Traes_5DL_C3AE031ED Traes_7BS_D6F7C6196 Traes_5AL_032B9CC1C Traes_3B_0A0C82DA7 Traes_1BL_092DFE276 EPlTAEG00000008728
Traes_5DL_67A38E9B7 Traes_2AS_C4A07DA1D TRAES3BF009000020CFD_g Traes_2BL_855A1170C Traes_1BS_C7BDD1AD1 Traes_5DL_26351A867 Traes_6BL_9E676EFEC Traes_3B_3320FBB78 EPlTAEG00000003936 Traes_2AL_3808C9EC7 Traes_4DS_CE6D217A1 TRAES3BF093800010CFD_g TRAES3BF154000020CFD_g EPlTAEG00000005076 Traes_1AS_528871466 Traes_6DL_1A0ACFDF0 EPlTAEG00000006960 Traes_6BL_2103D4D26 Traes_2DL_1B1BE4060 Traes_6DL_8F09F62F7 Traes_5DL_3E77D28A6 Traes_6DL_459FEB335 Traes_7DL_471F09E54 Traes_4DL_EE377BC58 Traes_1BL_39C1317F0
TRAES3BF068500080CFD_g Traes_5BL_EDDACCF24 EPlTAEG00000004909 Traes_4DL_6C1E96E68 Traes_5DL_56BDB0133 Traes_5BL_7D8CED1FF Traes_2AS_0CA29A19C Traes_4AL_218912B49 Traes_7DS_AF1A54E3C Traes_4DL_31D6228F5 TRAES3BF054400050CFD_g Traes_1AL_0A12DA18E Traes_2BL_C6F8E6E00 Traes_1DL_9942FD49C Traes_4AL_BBCC88533 TRAES3BF274500010CFD_g Traes_3AL_E15419B88 Traes_4AL_ADE3588FA Traes_4BS_E17A35753 Traes_2AS_712C217B9 Traes_2BL_22E278C83 Traes_6AS_B28F01D5E Traes_3B_59F3A656E EPlTAEG00000007526 TRAES3BF128500140CFD_g
Traes_2DS_DBEEEE970 Traes_2BS_075F12813 Traes_4AS_74D7D85D8 Traes_7AS_7C554CE91 Traes_2DL_A381337F4 Traes_2DS_CAB7A3B4D Traes_3DL_88873E8F7 Traes_5DL_CFB2F7893 Traes_4DL_49D7C179B TRAES3BF177500090CFD_g Traes_2AL_B1A035DA8 Traes_2DL_C1D7C8F5E Traes_2AL_637053DA0 Traes_1DL_47F625603 TRAES3BF111700150CFD_g Traes_1AS_94DFAE3D5 Traes_2BL_39BD1D1B6 Traes_2BL_B72F40100 Traes_1BS_A44C97E0F Traes_1BL_B4D1CE76A Traes_1AL_2F2E5017B Traes_1DS_1BE7230F5 Traes_7BL_B3351FD9F Traes_5DL_931B583F0 Traes_2DL_44D44B42B
Traes_2AL_F776C8888 Traes_5DL_F6A03D74E TRAES3BF074200080CFD_g Traes_4AL_E4E1E5855 Traes_5DS_BDF5CCD6F Traes_3AS_48134CD44 Traes_2BL_D6CBCE888 TRAES3BF091100230CFD_g TRAES3BF015500020CFD_g TRAES3BF044100090CFD_TG Traes_5BL_D8D745F37 Traes_2AL_5950D9F22 Traes_4AL_70F41757C Traes_7DL_C7C46033E TRAES3BF030100070CFD_g TRAES3BF117500050CFD_g TRAES3BF036800080CFD_g Traes_7DL_B09854286 Traes_4DS_BA92132AD Traes_1AL_744933633 Traes_2BL_23678833C TRAES3BF067800300CFD_g TRAES3BF096700060CFD_g Traes_5DS_AC5D29D23 Traes_5BS_391D08F28
Traes_2BS_4818EA1FF Traes_2BL_9A2BFD5E3 Traes_1BL_5E6348229 Traes_2DL_BC60A2F58 Traes_2AL_BFD8A8148 Traes_2AS_FCCAC42DE Traes_7AL_5258EA9B5 Traes_1BL_7D371727A Traes_5DL_F7C61A149 TRAES3BF083200020CFD_g Traes_4AS_0FF98225C TRAES3BF177500080CFD_g Traes_5BL_59FFB7D87 Traes_2AL_52C4B6996 Traes_5DL_6EA9B0076 Traes_6DL_A4492DF02 Traes_3B_4E237D489 Traes_4BS_EB86765F7 TRAES3BF099800020CFD_g TRAES3BF058400010CFD_g TRAES3BF065400180CFD_g Traes_2AL_516BF4B96 Traes_5BL_47218A29C Traes_3B_C428452D2 Traes_4BL_86941BB78
TRAES3BF012500060CFD_g Traes_5DL_B8F5FB8B1 Traes_6BL_24443EF21 Traes_4DL_DB1E1ED55 Traes_4AL_E44957DDF Traes_3B_946313BB9 Traes_1AL_2D33A18FA TRAES3BF021800150CFD_g Traes_6AL_F08685AC5 Traes_2DS_45F92FDF3 Traes_2BS_C53977249 Traes_2DL_481253665 TRAES3BF010400350CFD_g Traes_1BL_E9948BA9E TRAES3BF066900020CFD_g Traes_4AL_94BCE76E7 Traes_1AS_FDC3AF8A2 Traes_4AL_B68D646B2 Traes_4AL_3C11D1759 EPlTAEG00000007912 Traes_7AL_094506A5A Traes_2AL_E3AFEC6501 Traes_5DL_E647A1F14 Traes_2AL_FEA2EFD73 Traes_7DL_AF8F31A6B1
Traes_2BL_D5494A256 Traes_5DL_3C9B69EA2 Traes_2AS_46D52F2BB Traes_5BL_826E2E0EE EPlTAEG00000001107 Traes_5BL_9AAEF9581 Traes_1DL_0CDB6989D Traes_4DL_26ECC8DDC Traes_6DS_17F8F7326 Traes_3DL_69D6914C4 Traes_7AL_8E2CAC4E7 Traes_5AS_CF8FEB0EA Traes_2AS_C613463EC Traes_2BL_1C9C425E7 Traes_5DL_D28FDA903 TRAES3BF110300140CFD_g TRAES3BF063600190CFD_g TRAES3BF070000010CFD_g Traes_1AS_295F9FA6C Traes_2BS_9AC70EA61 Traes_4DL_CE5AAA3C0 TRAES3BF042100090CFD_g Traes_2DS_66DA423D1 Traes_2AS_C7813CD47 Traes_2BS_271E1CF6E
TRAES3BF060100050CFD_g Traes_4DL_B61644BA1 Traes_4AL_8326536F6 Traes_2DL_49BEA85D6 Traes_4AL_C6477BBAA TRAES3BF114600180CFD_g Traes_4BL_C973C017F Traes_5DS_D2156F05E1 TRAES3BF057900130CFD_g Traes_1BS_D3FD8CC9D TRAES3BF056800110CFD_g Traes_4BL_65A10E831 Traes_6AL_BFF9BD51D Traes_5DL_DC05BBB89 Traes_6DL_69D581884 Traes_6DL_3FAF7D4A9 Traes_1DL_776AF8007 Traes_5DL_FAD14F008 Traes_4AS_C0293567D Traes_1BS_C71876BCB Traes_1DS_2A6443F45 Traes_2AL_132E0CB21 Traes_5DL_3F362E9A5 Traes_5BL_18F56C243 Traes_5DL_191C18950
Traes_5AL_1EDC5886C Traes_1AL_672A850FF Traes_2DS_F0508B970 TRAES3BF136800040CFD_g Traes_7AS_6E9879135 Traes_6DL_64573D0A6 Traes_7DS_D89F89766 Traes_2BL_C7F69725E Traes_5BL_2A5B86915 TRAES3BF117100060CFD_g TRAES3BF024300030CFD_g Traes_6DL_2811F0947 Traes_5DL_E47CADCE3 Traes_1AS_0B93DEE0B Traes_1DL_C0A00F45C Traes_6DS_188C0F26E Traes_1BL_6C6AE4272 Traes_5AS_7E93CEA52 Traes_1AS_47E744FE3 Traes_6DL_A58F6461B Traes_2AL_365E06C30 Traes_2AL_D25F0E5FB EPlTAEG00000002948 Traes_6DS_BBED0F4A4 Traes_1BS_B1C349535
TRAES3BF117800030CFD_g Traes_2DS_5A96C7B53 TRAES3BF151900070CFD_g Traes_5AS_EC6FA1029 TRAES3BF265800110CFD_g Traes_5BL_95A62AF56 Traes_5BL_F05A47528 Traes_5BL_A6B94E89A3 TRAES3BF046300200CFD_g Traes_6DS_93C7DA226 TRAES3BF064800010CFD_g Traes_3AS_892E3D3D2 Traes_4AL_6DD79C11B TRAES3BF078000040CFD_g Traes_1BS_68CB9BCB3 Traes_5BL_FC17DA5AF Traes_1BL_6FD27DB24 Traes_7DL_7C26F0DB1 Traes_2BL_8BDCCE9F8 TRAES3BF068600040CFD_g Traes_4BS_B2497F675 EPlTAEG00000005627 Traes_4AS_8AC85AB54 Traes_7DS_3B08482C9 Traes_2BS_CFEB4BD92
Traes_3DL_D03A43799 TRAES3BF178900020CFD_g Traes_6AS_8B3190A99 Traes_7DS_48F80B9ED Traes_7AL_2B5610848 Traes_4AS_19ECAD6DD Traes_2AL_95F48B96A Traes_2BS_009718F07 Traes_4DS_C6460533E Traes_6DS_DF702DB91 Traes_5DL_88247E2B8 Traes_1AS_66A759B84 Traes_1AS_93F262E7F TRAES3BF067800260CFD_g TRAES3BF024700310CFD_g Traes_5BL_D94855BE0 TRAES3BF000900010CFD_g Traes_4BS_3DB087DC8 Traes_4BS_FF3F5B3C51 TRAES3BF061100140CFD_g Traes_2BL_07A7E8861 Traes_7BL_E06D2A606 Traes_4BS_AD4D5EABC Traes_7DL_A86399447 Traes_2BS_C6E319077
EPlTAEG00000004050 Traes_2BL_428FAB7F7 TRAES3BF041100030CFD_g TRAES3BF026400110CFD_g Traes_3B_D825EC594 Traes_1DL_4A8BEE1B9 Traes_1AL_4E84008D2 Traes_2BS_E29F278C4 Traes_5AL_BAB11D9B4 Traes_6AL_9076F97A1 Traes_2DS_D690D8166 Traes_7DS_F06F1B899 TRAES3BF023400030CFD_g Traes_2AS_FE675E180 Traes_2DS_8D3BB31F7 Traes_4BS_70EF0373B Traes_1AS_D46097731 Traes_1AS_09AF70829 Traes_2DS_882824CAE Traes_4BL_7978912CA Traes_4AS_E2173AB1D EPlTAEG00000009334 Traes_4BL_701AFFB1C Traes_3B_766420991 Traes_5DL_CD17C5278
Traes_7DL_2D8356B05 EPlTAEG00000005027 Traes_6DL_EA0AE4F241 Traes_2AS_BB7AAC01E Traes_6BS_2A075EF80 TRAES3BF115000220CFD_g TRAES3BF082600100CFD_g TRAES3BF075800050CFD_g Traes_1DL_5CA3F2E9A Traes_4DL_1C83E15D3 Traes_5BL_1D39417A2 Traes_1BS_C6F54DA18 Traes_6BS_AABC595C0 Traes_2AL_59DCC909C Traes_4BL_BA2EAAE46 Traes_6DS_65C9FD79A TRAES3BF064800060CFD_g Traes_2AL_E25E6DC7F1 TRAES3BF019000040CFD_g Traes_1DS_45ECE262E Traes_6AL_8DA9E7306 Traes_6AL_FDE3C3877 TRAES3BF110200060CFD_g Traes_1AL_C3AE6B128 Traes_4DS_8CDF24CEF
Traes_6BS_C44E33CC9 TRAES3BF030400040CFD_g Traes_4BS_2F9F9656E Traes_6AS_390A9B9F4 TRAES3BF092100060CFD_g Traes_5BL_031716E54 Traes_5BL_D558B7306 Traes_4DL_1422E9ADF Traes_1DL_EB8509EBC Traes_1BL_1EA2E609D Traes_7AS_44B1D65E6 TRAES3BF038400050CFD_g TRAES3BF042100030CFD_g Traes_2AL_DDC5BF7F8 Traes_1BL_C21B7C658 Traes_4DL_2CFCB596D Traes_4AL_E5490C0D0 Traes_4AS_738E30DBD Traes_7BL_AEF6873D9 Traes_4AS_5EA46851F TRAES3BF018800030CFD_g Traes_2BS_CDF98F11F Traes_2DL_21FB2D81F Traes_5DS_EC1C1EB53 Traes_5BL_4BE9A81DA
Traes_4BS_08772086A Traes_4DL_66BE3C639 Traes_6AS_6556FC3F3 Traes_7DS_2565207CB TRAES3BF074400020CFD_g TRAES3BF062000010CFD_g Traes_5BL_71D5394B1 Traes_5BL_8E054674B Traes_5DL_4848855FE TRAES3BF013300020CFD_g Traes_2DL_81D8BC6B0 Traes_5BS_2C1948675 Traes_2AS_C4507FF58 Traes_5DL_588F3F28C Traes_4BL_979083044 Traes_6BS_5B021E807 Traes_4AL_552786FF7 Traes_2AL_58F5E3F70 Traes_4AS_7C52D77B2 Traes_5AL_E47EE71E7 Traes_2BS_5B521FD58 Traes_4DL_4BD2F30D7 Traes_6DL_132CCCDA3 TRAES3BF074100030CFD_g Traes_4BL_F7ADB6D0E
Traes_3AL_4AF528377 TRAES3BF040500020CFD_g TRAES3BF086600050CFD_g Traes_4DS_83BA620C6 Traes_2DL_01D9C842D Traes_4DS_3FB2972F0 Traes_1AL_A1B2A8EB0 Traes_4AS_3927F0241 Traes_1AL_4E7084A54 Traes_2BL_0021AA419 TRAES3BF274300010CFD_g Traes_2AS_C205A90BA TRAES3BF042200070CFD_g Traes_4DS_CA2D872D6 Traes_4DL_8ACB43847 Traes_3AL_2B49570F4 Traes_2BS_8CC1ED8A2 Traes_2DL_5A2381464 Traes_5BL_1C0BF7952 Traes_3B_5EE8348ED1 TRAES3BF012800050CFD_g Traes_5BL_CE10853BC TRAES3BF096800140CFD_g TRAES3BF168600050CFD_g Traes_7DS_3E8479C28
Traes_1AL_9635FFF35 TRAES3BF011100020CFD_g Traes_2AL_EED22DA86 Traes_5BL_EE6DFB02B TRAES3BF022700050CFD_g Traes_4DS_CD3A1E1DD Traes_5DL_EBB11E547 Traes_3B_C689C92F9 Traes_2AL_D12464ADB Traes_5AL_5FACAB619 EPlTAEG00000000756 Traes_4DL_95271457F Traes_5DL_DD434B1AD Traes_2BL_0BEBD0D74 Traes_4DS_48C2D09A7 Traes_2AL_39D8EC0AC Traes_5BL_2F28515DE Traes_5AL_E1A97385C Traes_6DS_A68DC61AF TRAES3BF105800100CFD_g Traes_4AL_D591676E2 Traes_1AL_11E21D7DA Traes_2DS_0FA33AD8B TRAES3BF077200090CFD_g Traes_5BL_E1895F639
Traes_6AS_75C6428051 Traes_2BL_E794977A3 Traes_1BS_548536A26 Traes_1BL_9CB309216 Traes_1BL_F0910CE9A Traes_7BS_7603974E2 Traes_3DS_1861A0242 Traes_2DL_2FE785258 Traes_1AL_F6DDFA1BD Traes_2DL_A1A66D0AE Traes_4AL_7742FFD9E Traes_4DS_262C4EF9C Traes_4AS_FFBB7FADF Traes_6DS_A720DE7E0 TRAES3BF046700010CFD_g Traes_7DS_F2128E890 Traes_3B_67FEFCB2E Traes_7DL_36AA043D1 Traes_2AL_E007C4739 TRAES3BF151900080CFD_g Traes_7AS_0BE651186 TRAES3BF090200030CFD_g Traes_6AL_094ED264A Traes_4BL_439640B19 Traes_4AL_45F47E4EF
Traes_2DS_A380503DA Traes_3AS_B523284D1 Traes_4DS_B329DED6D Traes_5BL_6E095245A Traes_3DL_5B7A92635 Traes_7BS_47DF1B591 TRAES3BF092000030CFD_g Traes_1BL_80A1C84CE Traes_6DL_164671C3E Traes_1DL_51FD59ACA Traes_2AS_C04C80450 Traes_3DS_D354413A1 Traes_6AL_2A1DD517B Traes_4BS_ADB6672F0 TRAES3BF122000010CFD_g Traes_1AL_A638394BE Traes_6DL_066C8EB9F Traes_7AL_FDF10C76E Traes_4AL_06CB7AE18 Traes_5DL_C7F1BB6A0 Traes_1DL_39B0D97A0 TRAES3BF101100110CFD_g Traes_1BL_921B59F2E Traes_3DS_50B54D1FC Traes_7AL_80D315DD4
